Clusters of the STRING functional association network
Organism: Physcomitrium patens

Amidase, and Aspartyl/Asparaginyl-tRNA synthetase, class IIb: GATA, PHYPA_031086, PHYPA_030613, PHYPA_027852, PHYPA_027098, PHYPA_027467, GATB, PHYPA_026244, PHYPA_026243, PHYPA_024723, PHYPA_022966, PHYPA_021787, GATA-2, PHYPA_015941, PHYPA_015945, PHYPA_014306, PHYPA_006354, PHYPA_006469, PHYPA_003937, PHYPA_003762, PHYPA_001626, PHYPA_019555, PHYPA_010024
Metabolism of amine-derived hormones, and Enhancer of polycomb-like: PHYPA_026896, PHYPA_025577, PHYPA_019718, PHYPA_015685, PHYPA_015842, PHYPA_016629, PHYPA_014729, PHYPA_010918, PHYPA_004817, PHYPA_016784, PHYPA_013868
Maf-like protein, and Phosphatidylinositol-specific phospholipase C, X domain: PHYPA_015685, PHYPA_015842, PHYPA_016629, PHYPA_004817, PHYPA_016784, PHYPA_013868
Protein SCAI, and Gamma-glutamyl cyclotransferase, AIG2-like: PHYPA_030115, PHYPA_027623, PHYPA_027023, PHYPA_026253, PHYPA_022938, PHYPA_015302, PHYPA_009974, PHYPA_006594, PHYPA_002468, PHYPA_017063
Mixed, incl. Gamma-glutamyl cyclotransferase, AIG2-like, and Dipeptidyl-peptidase activity: PHYPA_030115, PHYPA_027623, PHYPA_006594, PHYPA_002468, PHYPA_017063
Mixed, incl. glutamyl-tRNA(Gln) amidotransferase complex, and Aspartyl/Asparaginyl-tRNA synthetase, class IIb: GATA, PHYPA_027098, PHYPA_027467, GATB, PHYPA_026244, PHYPA_024723, PHYPA_022966, GATA-2, PHYPA_015941, PHYPA_015945, PHYPA_014306, PHYPA_006354, PHYPA_006469, PHYPA_003762, PHYPA_001626, PHYPA_010024
Glyoxal oxidase, N-terminal, and tRNA 5-leader removal: PpPPR_63, PHYPA_030826, PHYPA_030386, PHYPA_029858, PHYPA_027927, PHYPA_028246, PHYPA_027103, PHYPA_027133, PHYPA_025684, PHYPA_024977, PHYPA_025115, PHYPA_020299, PHYPA_019825, PHYPA_016313, PHYPA_012195, PHYPA_012788, PHYPA_010813, PHYPA_009528, PHYPA_003814, PHYPA_003857, PHYPA_004936, PHYPA_005510, PHYPA_002319, PHYPA_003431, PHYPA_027802, PHYPA_028630, PHYPA_001297, PHYPA_004291, PHYPA_018249, PHYPA_016521, PHYPA_030133, PHYPA_024247, PHYPA_002555, PpPPR_104
Mixed, incl. tRNA 5-leader removal, and Endoribonuclease complex: PpPPR_63, PHYPA_030826, PHYPA_030386, PHYPA_029858, PHYPA_027927, PHYPA_028246, PHYPA_027103, PHYPA_027133, PHYPA_024977, PHYPA_025115, PHYPA_020299, PHYPA_016313, PHYPA_012195, PHYPA_012788, PHYPA_009528, PHYPA_003814, PHYPA_005510, PHYPA_002319, PHYPA_003431, PHYPA_027802, PHYPA_028630, PHYPA_001297, PHYPA_004291, PHYPA_018249, PHYPA_016521, PHYPA_030133, PHYPA_024247, PHYPA_002555, PpPPR_104
Aspartyl/Asparaginyl-tRNA synthetase, class IIb, and glutamyl-tRNA(Gln) amidotransferase complex: GATA, PHYPA_027098, PHYPA_027467, GATB, PHYPA_024723, GATA-2, PHYPA_015941, PHYPA_015945, PHYPA_006354, PHYPA_003762, PHYPA_001626
Mixed, incl. tRNA 5-leader removal, and Endoribonuclease complex: PpPPR_63, PHYPA_030826, PHYPA_030386, PHYPA_029858, PHYPA_027927, PHYPA_028246, PHYPA_027103, PHYPA_027133, PHYPA_024977, PHYPA_025115, PHYPA_012195, PHYPA_012788, PHYPA_005510, PHYPA_002319, PHYPA_003431, PHYPA_027802, PHYPA_028630, PHYPA_004291, PHYPA_018249, PHYPA_016521, PHYPA_030133, PHYPA_024247, PHYPA_002555, PpPPR_104
tRNA 5-leader removal, and Endoribonuclease complex: PpPPR_63, PHYPA_030826, PHYPA_029858, PHYPA_027927, PHYPA_028246, PHYPA_027103, PHYPA_027133, PHYPA_024977, PHYPA_025115, PHYPA_012195, PHYPA_005510, PHYPA_002319, PHYPA_003431, PHYPA_027802, PHYPA_028630, PHYPA_004291, PHYPA_018249, PHYPA_016521, PpPPR_104
tRNA 5-leader removal, and Ribonuclease MRP complex: PpPPR_63, PHYPA_029858, PHYPA_027927, PHYPA_028246, PHYPA_027103, PHYPA_024977, PHYPA_025115, PHYPA_002319, PHYPA_003431, PHYPA_027802, PHYPA_028630, PHYPA_018249, PHYPA_016521, PpPPR_104
Ribonuclease P activity, and Ribonuclease MRP complex: PpPPR_63, PHYPA_029858, PHYPA_028246, PHYPA_027103, PHYPA_002319, PHYPA_003431, PHYPA_018249, PpPPR_104
Glutamyl-tRNA(Gln) amidotransferase A subunit, and Asparagine-tRNA ligase: GATA, GATB, GATA-2, PHYPA_015941, PHYPA_001626
tRNA splicing, via endonucleolytic cleavage and ligation: PHYPA_030826, PHYPA_027133, PHYPA_012195, PHYPA_005510, PHYPA_004291
Galactose oxidase, central domain superfamily, and SecA motor DEAD: PHYPA_031034, PHYPA_029945, PHYPA_027800, PHYPA_026203, PHYPA_024737, PHYPA_024776, PHYPA_025085, PHYPA_019520, PHYPA_016035, PHYPA_013234, PHYPA_013619, PHYPA_011476, PHYPA_011475, PHYPA_011477, PHYPA_010071, PHYPA_008856, PHYPA_009052, PHYPA_007847, PHYPA_005824, PHYPA_006508, PHYPA_002715, PHYPA_003035, PHYPA_003263, PHYPA_000670, PHYPA_000830, PHYPA_018444, PHYPA_022185
Mixed, incl. Galactose oxidase, central domain superfamily, and SecA motor DEAD: PHYPA_031034, PHYPA_029945, PHYPA_027800, PHYPA_026203, PHYPA_024737, PHYPA_024776, PHYPA_025085, PHYPA_019520, PHYPA_013234, PHYPA_013619, PHYPA_011476, PHYPA_011475, PHYPA_011477, PHYPA_010071, PHYPA_008856, PHYPA_009052, PHYPA_007847, PHYPA_005824, PHYPA_006508, PHYPA_003035, PHYPA_003263, PHYPA_000670
Mixed, incl. SecA motor DEAD, and SecE superfamily: PHYPA_031034, PHYPA_026203, PHYPA_024737, PHYPA_024776, PHYPA_025085, PHYPA_019520, PHYPA_009052, PHYPA_005824, PHYPA_003035, PHYPA_003263, PHYPA_000670
SecA motor DEAD, and SecE superfamily: PHYPA_031034, PHYPA_026203, PHYPA_024776, PHYPA_019520, PHYPA_009052, PHYPA_003263
Galactose oxidase, central domain superfamily: PHYPA_027800, PHYPA_013619, PHYPA_011476, PHYPA_010071, PHYPA_008856
Mixed, incl. BKI1/Probable membrane-associated kinase regulator 1/3/4, and Ricin B-like lectin EULS3-like: PHYPA_026879, PHYPA_018443, PHYPA_017222, PHYPA_015927, PHYPA_015384, PHYPA_009918, PHYPA_005902, PHYPA_004219, PHYPA_004460, PHYPA_006480
Mixed, incl. GatB/GatE catalytic domain, and aspartyl-tRNA aminoacylation: PHYPA_027098, PHYPA_027467, PHYPA_024723, PHYPA_006354, PHYPA_003762
Ricin B-like lectin EULS3-like, and Hormone activity: PHYPA_018443, PHYPA_017222, PHYPA_004219, PHYPA_004460, PHYPA_006480
Mixed, incl. Protein-L-isoaspartate(D-aspartate) O-methyltransferase, and Peptidase M23: PHYPA_030541, PHYPA_028972, PHYPA_029183, PHYPA_026334, PHYPA_023745, PHYPA_023407, PHYPA_020836, PHYPA_021224, PHYPA_015076, PHYPA_014249, PHYPA_012363, PHYPA_011127, PHYPA_008579, PHYPA_009326, PHYPA_007274, PHYPA_002970, PHYPA_000504, PHYPA_000945, PHYPA_030912, PHYPA_005169, PHYPA_016288, PHYPA_000631, PHYPA_009788, PHYPA_005651, TIL
Peptidase M23, and Lipocalin/cytosolic fatty-acid binding domain: PHYPA_029183, PHYPA_026334, PHYPA_021224, PHYPA_015076, PHYPA_014249, PHYPA_012363, PHYPA_002970, PHYPA_000945, PHYPA_000631, PHYPA_009788, TIL
Peptidase M23, and Lipocalin family conserved site: PHYPA_026334, PHYPA_015076, PHYPA_012363, PHYPA_000945, PHYPA_009788, TIL
Protein-L-isoaspartate(D-aspartate) O-methyltransferase, and Coenzyme F420 binding: PHYPA_028972, PHYPA_023745, PHYPA_023407, PHYPA_020836, PHYPA_011127, PHYPA_009326, PHYPA_007274, PHYPA_030912, PHYPA_005169, PHYPA_005651
Coenzyme F420 binding, and DRM complex: PHYPA_023745, PHYPA_023407, PHYPA_020836, PHYPA_009326, PHYPA_030912
Mixed, incl. TRP channels, and Antigen activates B Cell Receptor (BCR) leading to generation of second messengers: PHYPA_026366, PHYPA_024815, PHYPA_023331, PHYPA_023382, PHYPA_022315, PHYPA_018876, PHYPA_017197, PHYPA_015793, PHYPA_015792, PHYPA_015048, PHYPA_015402, PHYPA_014104, PHYPA_011796, PHYPA_009885, PHYPA_009899, PHYPA_010036, PHYPA_010916, PHYPA_008937, PHYPA_007201, PHYPA_005818, PHYPA_006394, PHYPA_006753, PHYPA_006864, PHYPA_005229, PHYPA_003343, PHYPA_003347, PHYPA_001022, PHYPA_015042, PHYPA_015479, PHYPA_013474, PHYPA_003210, PHYPA_028852, ycf66
TRP channels, and Antigen activates B Cell Receptor (BCR) leading to generation of second messengers: PHYPA_026366, PHYPA_024815, PHYPA_023382, PHYPA_018876, PHYPA_017197, PHYPA_015793, PHYPA_015792, PHYPA_014104, PHYPA_011796, PHYPA_009885, PHYPA_010916, PHYPA_005818, PHYPA_006394, PHYPA_006753, PHYPA_006864, PHYPA_005229, PHYPA_003343, PHYPA_003347, PHYPA_001022, PHYPA_013474, PHYPA_028852, ycf66
Mixed, incl. Antigen activates B Cell Receptor (BCR) leading to generation of second messengers, and Voltage-gated hydrogen channel 1: PHYPA_026366, PHYPA_024815, PHYPA_018876, PHYPA_015793, PHYPA_015792, PHYPA_014104, PHYPA_009885, PHYPA_010916, PHYPA_005818, PHYPA_006394, PHYPA_006753, PHYPA_005229, PHYPA_003343, PHYPA_003347
Voltage-gated hydrogen channel 1, and Small EDRK-rich factor 1/2: PHYPA_024815, PHYPA_015793, PHYPA_015792, PHYPA_010916, PHYPA_003347
Antigen activates B Cell Receptor (BCR) leading to generation of second messengers: PHYPA_018876, PHYPA_014104, PHYPA_009885, PHYPA_005818, PHYPA_006753, PHYPA_005229
Predicted membrane protein, and Small EDRK-rich factor 1/2: PHYPA_023382, PHYPA_017197, PHYPA_006864, PHYPA_001022, PHYPA_013474
Mixed, incl. WD repeat-containing protein 89, and Protein of unknown function DUF760: PHYPA_023331, PHYPA_022315, PHYPA_015048, PHYPA_015402, PHYPA_009899, PHYPA_010036, PHYPA_008937, PHYPA_007201, PHYPA_015042, PHYPA_015479, PHYPA_003210
Protein of unknown function DUF760, and Uncharacterized ACR, COG1678: PHYPA_023331, PHYPA_022315, PHYPA_015402, PHYPA_009899, PHYPA_010036, PHYPA_015479
Mixed, incl. Histone lysine demethylation, and Ion channel CASTOR/POLLUX/SYM8-like: PHYPA_029388, PHYPA_029784, PHYPA_027113, PHYPA_024175, PHYPA_024177, PHYPA_021676, PHYPA_021905, PHYPA_022093, PHYPA_020250, PHYPA_021297, PHYPA_019324, PHYPA_018111, PHYPA_018331, PHYPA_017311, PHYPA_017698, PHYPA_013996, PHYPA_012332, PHYPA_008825, PHYPA_009276, PHYPA_007068, PHYPA_006586, PHYPA_004730, PHYPA_002345, PHYPA_002606, PHYPA_001289, PHYPA_028500, PHYPA_014260, PHYPA_015530, PHYPA_029455
Histone lysine demethylation, and Ion channel CASTOR/POLLUX/SYM8-like: PHYPA_029388, PHYPA_027113, PHYPA_024175, PHYPA_024177, PHYPA_021905, PHYPA_022093, PHYPA_020250, PHYPA_018331, PHYPA_017698, PHYPA_012332, PHYPA_008825, PHYPA_009276, PHYPA_007068, PHYPA_002345, PHYPA_002606, PHYPA_001289, PHYPA_028500, PHYPA_014260, PHYPA_015530, PHYPA_029455
Histone H3-K9 trimethylation, and RF2-like transcription factor, bZIP domain: PHYPA_027113, PHYPA_024175, PHYPA_024177, PHYPA_018331, PHYPA_007068, PHYPA_002345, PHYPA_014260
Histone H3-K27 demethylation, and Regeneration: PHYPA_021905, PHYPA_017698, PHYPA_002606, PHYPA_001289, PHYPA_015530
